cuticular wax biosynthesis

Organism: Brassica rapa ssp. Pekinensis
Source: ChinesecabbageCyc enzyme list, placed on PMN pathways by enzyme name (computationally predicted pathway/genome database)

Identifier: PWY-282
Pathway class: Epidermal Structures; Fatty Acid and Lipid Biosynthesis
Linked pathways: a very-long-chain fatty acyl-CoA -> very long chain fatty acid biosynthesis I
Evidence in the reference record: experimental
References: PMID 10330468, 16980563, 18621978, 17905869

Summary (from the reference record of this pathway):
Above-ground epidermal surfaces of vascular plants are covered by a lipophilic layer known as the cuticle. Plant cuticles are composed of cutin (cutin biosynthesis) and cuticular wax. The major components of cuticular wax are very long chain fatty acids (chain length is greater than 18 carbon) and very long chain fatty acid derived aldehydes, alkanes, secondary alcohols, ketones, primary alcohols, and wax esters. The composition of cuticular wax varies among species and even within species in different tissues and at different developmental stages.

Steps:
1. a very-long-chain fatty acyl-CoA + NADPH + H+ => a very-long-chain fatty aldehyde + coenzyme A + NADP+ (EC 1.2.1; RXN-1021)
   no enzyme is linked to this step in the database
2. a very-long-chain fatty aldehyde => an alkane + carbon monoxide (EC 4.1.99.5; RXN-1025)
   enzyme: fatty aldehyde decarbonylase, encoded by BRAA03G012220.3.5C, BRAA03G012240.3.5C, BRAA03G012250.3.5C, BRAA03G019590.3.5C, BRAA04G000010.3.5C, BRAA04G027940.3.5C, BRAA04G027960.3.5C, BRAA05G007700.3.5C, BRAA09G068190.3.5C, BRAA09G068200.3.5C, BRAA10G016070.3.5C, BRAA02G012310.3.5C
3. an alkane => a secondary alcohol (RXN-1022)
   enzyme: midchain alkane hydroxylase, encoded by BRAA09G019210.3.5C, BRAA09G019230.3.5C, BRAA09G019250.3.5C, BRAA06G038830.3.5C, BRAA06G045710.3.5C, BRAA08G010570.3.5C, BRAA02G023570.3.5C, BRAA08G022830.3.5C
4. a secondary alcohol + an oxidized electron carrier => a ketone + a reduced two electron carrier (EC 1.1.99; RXN-1023)
   no enzyme is linked to this step in the database
5. a very-long-chain fatty acyl-CoA + 2 NADPH + 2 H+ => a very-long-chain fatty alcohol + 2 NADP+ + coenzyme A (EC 1.2.1; RXNQT-4192)
   no enzyme is linked to this step in the database
6. a very-long-chain fatty alcohol + a long-chain fatty acyl-CoA => a wax ester + coenzyme A (EC 2.3.1.75; RXNQT-4193)
   no enzyme is linked to this step in the database

Genes (20): BRAA03G012220.3.5C, BRAA03G012240.3.5C, BRAA03G012250.3.5C, BRAA03G019590.3.5C, BRAA04G000010.3.5C, BRAA04G027940.3.5C, BRAA04G027960.3.5C, BRAA05G007700.3.5C, BRAA09G068190.3.5C, BRAA09G068200.3.5C, BRAA10G016070.3.5C, BRAA02G012310.3.5C, BRAA09G019210.3.5C, BRAA09G019230.3.5C, BRAA09G019250.3.5C, BRAA06G038830.3.5C, BRAA06G045710.3.5C, BRAA08G010570.3.5C, BRAA02G023570.3.5C, BRAA08G022830.3.5C
